DTTP biosynthesis in Corynebacterium cystitidis DSM 20524

Class: Pyrimidine metabolism. Proteins placed by automatic annotation (unreviewed entries).

Member: thymidylate synthase (EC 2.1.1.45). Genes: thyA (SAMN05661109_01609, A0A1H9TYY1)
  dUMP + (6R)-5,10-methylene-5,6,7,8-tetrahydrofolate = 7,8-dihydrofolate + dTMP [RHEA:12104]
Member: thymidylate synthase (FAD) (EC 2.1.1.148). Genes: thyX (SAMN05661109_00204, A0A1H9P3Q3)
  dUMP + (6R)-5,10-methylene-5,6,7,8-tetrahydrofolate + NADPH + H(+) = dTMP + (6S)-5,6,7,8-tetrahydrofolate + NADP(+) [RHEA:29043]
